Organism: Cucumis melo
Source: MuskmelonCyc enzyme list, placed on PMN pathways by enzyme name (computationally predicted pathway/genome database)

Reactions in order:
1. 4-coumarate + coenzyme A + ATP => (E)-4-coumaroyl-CoA + AMP + diphosphate (EC 6.2.1.12)
   enzyme: 4-coumarate--CoA ligase, encoded by MELO3C025105.2, MELO3C024886.2, MELO3C023493.2, MELO3C023494.2, MELO3C028965.2, MELO3C024724.2, MELO3C017473.2, MELO3C009362.2, MELO3C035535.2, MELO3C004092.2
2. 3 H+ + (E)-4-coumaroyl-CoA + 3 malonyl-CoA => naringenin chalcone + 3 CO2 + 4 coenzyme A (EC 2.3.1.74)
   enzyme: naringenin-chalcone synthase, encoded by MELO3C014767.2, MELO3C027168.2
3. naringenin chalcone => (2S)-naringenin (EC 5.5.1.6)
   enzyme: Chalcone isomerase, encoded by MELO3C016680.2, MELO3C025484.2, MELO3C020146.2, MELO3C015829.2
4. (2S)-naringenin + 2-oxoglutarate + dioxygen => (+)-dihydrokaempferol + succinate + CO2 (EC 1.14.11.9)
   no enzyme is linked to this step in the database
5. 4 H+ + (E)-4-coumaroyl-CoA + 3 malonyl-CoA + NADPH => isoliquiritigenin + 4 coenzyme A + 3 CO2 + NADP+ + H2O (EC 2.3.1.170)
   no enzyme is linked to this step in the database
   follows step 1

Genes (16): MELO3C025105.2, MELO3C024886.2, MELO3C023493.2, MELO3C023494.2, MELO3C028965.2, MELO3C024724.2, MELO3C017473.2, MELO3C009362.2, MELO3C035535.2, MELO3C004092.2, MELO3C014767.2, MELO3C027168.2, MELO3C016680.2, MELO3C025484.2, MELO3C020146.2, MELO3C015829.2

This is the pathway flavonoid biosynthesis

Identifier: PWY1F-FLAVSYN
Synonyms: flavonoid biosynthesis
Pathway class: Flavonoid Biosynthesis
Linked pathways: 4-coumarate -> phenylpropanoid biosynthesis, initial reactions; (+)-dihydrokaempferol -> flavonol biosynthesis -> leucopelargonidin and leucocyanidin biosynthesis
Evidence in the reference record: experimental
References: PMID 10536025

Summary (from the reference record of this pathway):
Flavonoids are secondary metabolites formed from phenylpropanoid and fatty acid derivatives and have important functions, acting as UV-B protectors [PMID 11724379], attractors of pollinators and seed dispersers, insect feeding attractors, anti-feedants, signal molecules in legume-rhizobium bacteria interactions [PMID 3738520], and fungicides. Flavonoids have also received a lot of attention due to their effect of human health. In some plant species, flavonoids are required for fertility, but this is not the case in Arabidopsis [PMID 8672888]. Biosynthesis is thought to occur in the cytoplasm through enzymes that are associated with the endoplasmatic reticulum membranes [PMID 3321063] where the enzymes form a large, macromolecular complex [PMID 10536025]. The structure of the major flavonoids in Arabidopsis have recently been described [PMID 10514319]. Under greenhouse conditions, only kaempferol glycosides accumulate in Arabidopsis. With higher UV exposure, quercetin metabolites can be detected as well [PMID 10514319]. Most flavonoids accumulate in the vacuole, the cuticular wax and in the cell wall [PMID 10975502]. Flavonoids constitute a relatively diverse family of aromatic molecules that are derived from Phenylalanine and malonyl-coenzyme A (CoA; via the fatty acidic pathway). [PMID 11402179] There are six major subgroups found in most higher plants: the chalcones, flavones, flavonols, flavandiols, anthocyanins, and condensed tannins (proanthocyanidins); a seventh group, the aurones, are not ubiquitos. Isoflavonoids are found mostly in legumes but also in a small number of non-legume plants and another specialized form of flavonoids, the phlobaphenes (monomers: 3-deoxyanthocyanins), have been detected in only a few species so far. Stilbenes, closely related to flavonoids, are synthesized by yet another group of unrelated species.
